One subsystem of EMBL GEMs Desulfovibrio fructosivorans JJ, a genome-scale metabolic model of Desulfovibrio fructosivorans JJ: 5 reactions.
The model file names no subsystems; reactions are grouped by the subsystem or pathway that their identifiers have in BiGG, VMH, KEGG or MetaCyc, so a group may be only a fragment of its pathway.

reaction | equation | compartment | EC | gene rule | PMID
Fatty acid oxidation (tetradecanoate) | ATP + 7 CoA + 6 FAD + 6 H2O + 6 NAD+ + Tetradecanoate (n-C14:0) => 7 Acetyl-CoA + AMP + 6 FADH2 + 6 H+ + 6 NADH + Diphosphate | cytosol | - | - | -
FAO10 | ATP + 9 CoA + 7 FAD + 8 H2O + 8 NAD+ + Octadecenoate (n-C18:1) => 9 Acetyl-CoA + AMP + 7 FADH2 + 8 H+ + 8 NADH + Diphosphate | cytosol | - | - | -
FAO11 | ATP + 8 CoA + 6 FAD + 7 H2O + Hexadecenoate (n-C16:1) + 7 NAD+ => 8 Acetyl-CoA + AMP + 6 FADH2 + 7 H+ + 7 NADH + Diphosphate | cytosol | - | - | -
Fatty acid oxidation (n-C16:0) | ATP + 8 CoA + 7 FAD + 7 H2O + Hexadecanoate (n-C16:0) + 7 NAD+ => 8 Acetyl-CoA + AMP + 7 FADH2 + 7 H+ + 7 NADH + Diphosphate | cytosol | - | - | -
Fatty acid oxidation (octadecanoate) | ATP + 9 CoA + 8 FAD + 8 H2O + 8 NAD+ + Octadecanoate (n-C18:0) => 9 Acetyl-CoA + AMP + 8 FADH2 + 8 H+ + 8 NADH + Diphosphate | cytosol | - | - | -

Subsystem: Fatty Acid Metabolism